Pathway: Circadian rhythm - plant - Galdieria sulphuraria
KEGG pathway gsl04712
Organism: Galdieria sulphuraria (Eukaryotes > Plants > Red algae > Bangiophyceae)
Projected from a reference pathway through KEGG orthologs, so not all of it need apply to this organism.
Class: Organismal Systems > Environmental adaptation

The circadian system is an endogenous rhythm with the period of about 24 hours to provide temporal organization of biological activity. In Arabidopsis the circadian oscillator at the core of this system is composed of the interlocked feedback loop formed by the major transcriptional factors CCA1 (circadian clock associated), LHY (late elongated hypocotyl) and TOC1 (timing of cab), a pseudo response regulator (PRR). The morning-expressed CCA1/LHY Myb transcription factors suppress TOC1 expression by binding to its promoter. Moreover, CCA1/LHY activates the expression of PRR7/9 in the morning and then PRR7/9 repress the transcription of CCA1/LHY during the rest of the day. By contrast, the evening-expressed TOC1 activates the expression of CCA1/LHY.

## Interactions and regulation (reference wiring, genes placed by orthology)
- Gasu_20740 [CRY1] inhibits Gasu_43290 [RFWD2].

## Genes
- Gasu_59750: cyclin-dependent serine/threonine protein kinase [K03097; EC 2.7.11.1]
- Gasu_11450: casein kinase 2, beta polypeptide [K03115]
- Gasu_20740: deoxyribodipyrimidine photo-lyase / cryptochrome [K12118]
- Gasu_43290: E3 ubiquitin-protein ligase RFWD2 [K10143; EC 2.3.2.27]
